RNA degradation - Desulfuromonas versatilis
KEGG pathway dve03018
Organism: Desulfuromonas versatilis (Prokaryotes > Bacteria > Thermodesulfobacteriota > Desulfuromonas)
Derived from the reference map by orthology, which does not show that the pathway is active here.
Class: Genetic Information Processing > Folding, sorting and degradation

## Genes
- DESUT3_15660: hypothetical protein [K08300; EC 3.1.26.12]
- rhlB (DESUT3_11460): ATP-dependent RNA helicase RhlB [K03732; EC 5.6.2.7]
- eno (DESUT3_22930): enolase [K01689; EC 4.2.1.11]
- pnp (DESUT3_19020): polyribonucleotide nucleotidyltransferase [K00962; EC 2.7.7.8]
- rhlE-2 (DESUT3_32930): ATP-dependent RNA helicase RhlE [K11927; EC 5.6.2.7]
- rnr (DESUT3_17250): ribonuclease R [K12573; EC 3.1.13.1]
- recQ (DESUT3_01580): ATP-dependent DNA helicase RecQ [K03654; EC 5.6.2.4]
- DESUT3_06290: ATP-dependent DNA helicase RecQ [K03654; EC 5.6.2.4]
- rho (DESUT3_35790): transcription termination factor Rho [K03628]
- rny (DESUT3_12400): ribonuclease Y [K18682; EC 3.1.-.-]
- rnj (DESUT3_32060): ribonuclease J [K12574; EC 3.1.-.-]
- pfkA (DESUT3_26780): ATP-dependent 6-phosphofructokinase [K00850; EC 2.7.1.11]
- dnaK_2 (DESUT3_40450): chaperone protein DnaK [K04043]
- groL (DESUT3_37860): 60 kDa chaperonin [K04077; EC 5.6.1.7]
- hfq (DESUT3_22230): RNA-binding protein Hfq [K03666]
- ppk (DESUT3_38780): polyphosphate kinase [K00937; EC 2.7.4.1]
- DESUT3_04110: hypothetical protein [K00970; EC 2.7.7.19]
